Phospholipid biosynthesis in Thiosulfativibrio zosterae AkT22

Genome GCF_011398155.1 (Gammaproteobacteria); 5 of 8 orthologous groups present.

- PlsC, 1-acyl-sn-glycerol-3-phosphate acyltransferase (COG0204; EC 2.3.1.51): THMIRH_RS00140 (WP_173289559.1, 717 aa), THMIRH_RS10105 (WP_243831438.1, 244 aa)
  a 1-acyl-sn-glycero-3-phosphate + an acyl-CoA = a 1,2-diacyl-sn-glycero-3-phosphate + CoA
- CdsA, CDP-diglyceride synthetase (COG0575; EC 2.7.7.41): THMIRH_RS07115 (WP_173291435.1, 269 aa)
  a 1,2-diacyl-sn-glycero-3-phosphate + CTP + H(+) = a CDP-1,2-diacyl-sn-glycerol + diphosphate
- Psd, Phosphatidylserine decarboxylase (COG0688; EC 4.1.1.65): THMIRH_RS08055 (WP_173291602.1, 310 aa)
  a 1,2-diacyl-sn-glycero-3-phospho-L-serine + H(+) = a 1,2-diacyl-sn-glycero-3-phosphoethanolamine + CO2
- PgsA, Phosphatidylglycerophosphate synthase (COG0558; EC 2.7.8.5): THMIRH_RS06520 (WP_243831396.1, 191 aa)
  a CDP-1,2-diacyl-sn-glycerol + sn-glycerol 3-phosphate = a 1,2-diacyl-sn-glycero-3-phospho-(1'-sn-glycero-3'-phosphate) + CMP + H(+)
- PgpA, Phosphatidylglycerophosphatase A (COG1267; EC 3.1.3.27): THMIRH_RS08045 (WP_173291600.1, 178 aa)
  a 1,2-diacyl-sn-glycero-3-phospho-(1'-sn-glycero-3'-phosphate) + H2O = a 1,2-diacyl-sn-glycero-3-phospho-(1'-sn-glycerol) + phosphate
Not found in this genome: PlsB (COG2937), Cls (COG1502), PgpB (COG0671)
